Fructose and mannose metabolism - Neptunomonas japonica
KEGG pathway njp00051
Organism: Neptunomonas japonica (Prokaryotes > Bacteria > other Gammaproteobacteria > Neptunomonas)
Derived from the reference map by orthology, which does not show that the pathway is active here.
Only part of this genome's gene assignments is listed here.
Class: Metabolism > Carbohydrate metabolism

GDP-Man biosynthesis, Man => GDP-Man (module M01015, partly present):
Step 1: D-Mannose => D-Mannose 6-phosphate. Reaction R01326.
Step 2: D-Mannose 6-phosphate <=> D-Mannose 1-phosphate (R01818, EC 5.4.2.8). Catalysed by phosphomannomutase / phosphoglucomutase: pmm-pgm (NEJAP_3309).
Step 3: D-Mannose 1-phosphate => GDP-mannose. GTP + D-Mannose 1-phosphate <=> Diphosphate + GDP-mannose (R00885, EC 2.7.7.13). Catalysed by mannose-1-phosphate guanylyltransferase: manC (NEJAP_0919).

Further reactions:
D-Fructose => D-Fructose 6-phosphate. ATP + D-Fructose <=> ADP + D-Fructose 6-phosphate (R00760, EC 2.7.1.4). Catalysed by fructokinase: scrK (NEJAP_0893).
D-Fructose 6-phosphate => D-Fructose 1,6-bisphosphate. ATP + D-Fructose 6-phosphate <=> ADP + D-Fructose 1,6-bisphosphate (R00756, EC 2.7.1.11). Catalysed by 6-phosphofructokinase 1: pfkA (NEJAP_3288).
D-Fructose 1,6-bisphosphate => D-Fructose 6-phosphate. D-Fructose 1,6-bisphosphate + H2O <=> D-Fructose 6-phosphate + Orthophosphate (R00762, EC 3.1.3.11). Catalysed by fructose-1,6-bisphosphatase I: fbp (NEJAP_2887).
D-Fructose 1,6-bisphosphate <=> D-Glyceraldehyde 3-phosphate. D-Fructose 1,6-bisphosphate <=> Glycerone phosphate + D-Glyceraldehyde 3-phosphate (R01068, EC 4.1.2.13). Catalysed by fructose-bisphosphate aldolase, class II: fbaA (NEJAP_0295).
D-Glyceraldehyde 3-phosphate <=> Glycerone phosphate (R01015, EC 5.3.1.1). Catalysed by triosephosphate isomerase (TIM): tpiA (NEJAP_3620).
D-Fructose 1-phosphate <=> Glycerone phosphate + D-Glyceraldehyde (R02568, EC 4.1.2.13). Catalysed by fructose-bisphosphate aldolase, class II: fbaA.
2,4-Diketo-3-deoxy-L-fuconate => (S)-Lactate. 2,4-Diketo-3-deoxy-L-fuconate + H2O <=> (S)-Lactate + Pyruvate (R10691, EC 3.7.1.26). Catalysed by 2,4-didehydro-3-deoxy-L-rhamnonate hydrolase: NEJAP_1741.
